MapMan bin: Protein translocation > mitochondrion > inner mitochondrion membrane TIM translocation system > Tim44 component
Species: Arabidopsis thaliana
Database: MapMan bin assignment (Mercator4 X4, Ensembl Plants 39)
Identifier: 23.2.3.3
Parent bin: Protein translocation > mitochondrion > inner mitochondrion membrane TIM translocation system

Genes assigned to this bin (2):
- TIM44-1 (translocase inner membrane subunit 44-1)
- TIM44-2 (translocase inner membrane subunit 44-2)
